One subsystem of Hypericibacter-adhaerens (paromita98/RECONSTRUCTION-OF-GENOME-SCALE-METABOLIC-MODEL), a genome-scale metabolic model of Hypericibacter adhaerens: 3 reactions and 1 gene.

1. N,N-dimethylaniline,NADPH:oxygen oxidoreductase(N-oxide-forming), EC 1.14.13.8, 1.13.12.11
   H+ + O2 + NADPH + N,N-Dimethylaniline <-> H2O + NADP + N,N-Dimethylaniline N-oxide  (cytosol)
   Genes: NZ_CP042582_1_4346319_4345054

2. N,N,N-trimethylamine,NADPH:oxygen oxidoreductase (N-oxide-forming), EC 1.14.13.8, 1.13.12.11
   O2 + NADH + (CH3)3N -> H2O + NAD + (CH3)3NO  (cytosol)
   Genes: NZ_CP042582_1_4346319_4345054

3. tamoxifen,NADPH:oxygen oxidoreductase (N-oxide-forming), EC 1.14.13.8, 1.13.12.11
   O2 + NADPH + Tamoxifen <-> H2O + NADP + Tamoxifen N-oxide  (cytosol)
   Genes: NZ_CP042582_1_4346319_4345054

Subsystem: taurine biosynthesis I